Organism: Aquilegia oxysepala
Source: MapMan bin assignment (PLAZA 5.0)

Genes assigned to this bin (1):
- Aqoxy3G00010

MapMan bin: Multi-process regulation > phosphatidylinositol and inositol phosphate system > biosynthesis > phosphatidylinositol kinase activities > phosphatidylinositol 3,5-bisphosphate biosynthesis scaffold protein (VAC14)
Identifier: 27.5.1.4.5
Parent bin: Multi-process regulation > phosphatidylinositol and inositol phosphate system > biosynthesis > phosphatidylinositol kinase activities
